One subsystem of EMBL GEMs Cyclobacterium qasimii M12 11B, a genome-scale metabolic model of Cyclobacterium qasimii M12 11B: 5 reactions and 6 genes.
The model file names no subsystems; reactions are grouped by the subsystem or pathway that their identifiers have in BiGG, VMH, KEGG or MetaCyc, so a group may be only a fragment of its pathway.

reaction | equation | compartment | EC | gene rule | PMID
Lacaldehyde reductase (R-propane-1,2-diol forming) | H+ + D-Lactaldehyde + NADH <-> (R)-Propane-1,2-diol + NAD+ | cytosol | 1.1.1.77 | WP_020891202.1 | -
Methylglyoxal synthase | Dihydroxyacetone phosphate -> Methylglyoxal + Phosphate | cytosol | 4.2.3.3 | WP_020889387.1 (can also be spontaneous) | -
L-Lactaldehyde:NADP+ 1-oxidoreductase | H+ + Methylglyoxal + NADPH -> L-Lactaldehyde + NADP+ | cytosol | 1.2.1.49 | WP_020890922.1 | -
Lactoylglutathione lyase | Reduced glutathione + Methylglyoxal -> (R)-S-Lactoylglutathione | cytosol | 4.4.1.5 | WP_040416752.1 | -
Hydroxyacylglutathione hydrolase | H2O + (R)-S-Lactoylglutathione -> Reduced glutathione + H+ + D-Lactate | cytosol | 3.1.2.6 | WP_020888884.1 or WP_020889491.1 | -

Subsystem: Methylglyoxal Metabolism